Clusters of the STRING functional association network
Organism: Oryza punctata

Mixed, incl. Core mediator complex, and Positive regulation of flavonoid biosynthetic process: A0A0E0JDQ0, A0A0E0JGK2, A0A0E0JMX6, A0A0E0JSK0, A0A0E0JVE0, A0A0E0JWQ9, A0A0E0JXG3, A0A0E0K4W8, A0A0E0K584, A0A0E0KW92, A0A0E0KWB5, A0A0E0L8N9, MED6, A0A0E0L9K8, A0A0E0LCR6, A0A0E0LCR7, A0A0E0LFB8, A0A0E0LHH1, A0A0E0LIN1, A0A0E0LP55, A0A0E0LQZ8, A0A0E0LTX0, A0A0E0LZA1, A0A0E0M320, MED10, A0A0E0MAU4, A0A0E0MB95
Mixed, incl. Protein of unknown function, DUF573, and Rust resistance kinase Lr10: A0A0E0JDC6, A0A0E0JJG8, A0A0E0KMA8, A0A0E0L4A9, A0A0E0L755, A0A0E0LAK9, A0A0E0LKD8, A0A0E0LX58
Core mediator complex, and Mediator complex: A0A0E0JDQ0, A0A0E0JSK0, A0A0E0JVE0, A0A0E0JWQ9, A0A0E0K4W8, A0A0E0KW92, A0A0E0KWB5, A0A0E0L8N9, MED6, A0A0E0LCR6, A0A0E0LCR7, A0A0E0LFB8, A0A0E0LHH1, A0A0E0LIN1, A0A0E0LQZ8, A0A0E0LTX0, A0A0E0LZA1, A0A0E0M320, MED10, A0A0E0MAU4, A0A0E0MB95
Core mediator complex, and Mediator complex: A0A0E0JDQ0, A0A0E0JWQ9, A0A0E0K4W8, A0A0E0KW92, A0A0E0KWB5, A0A0E0L8N9, MED6, A0A0E0LFB8, A0A0E0LHH1, A0A0E0LQZ8, A0A0E0LTX0, A0A0E0LZA1, A0A0E0M320, MED10, A0A0E0MAU4, A0A0E0MB95
Core mediator complex, and SMAD2/SMAD3:SMAD4 heterotrimer regulates transcription: A0A0E0JDQ0, A0A0E0JWQ9, A0A0E0K4W8, A0A0E0L8N9, MED6, A0A0E0LQZ8, A0A0E0LZA1, A0A0E0M320, MED10, A0A0E0MAU4, A0A0E0MB95
Mediator complex: A0A0E0JDQ0, A0A0E0JWQ9, A0A0E0K4W8, MED6, A0A0E0LQZ8, MED10
Regulation of DNA-templated transcription, elongation, and Transcription elongation factor complex: A0A0E0JE02, A0A0E0JF00, A0A0E0JF46, A0A0E0JJD1, A0A0E0JLB5, A0A0E0JR81, A0A0E0JV77, A0A0E0JY51, A0A0E0JZ51, A0A0E0K1H3, A0A0E0K2U5, A0A0E0K5R9, A0A0E0K6A7, A0A0E0KDQ4, A0A0E0KGW0, A0A0E0KH48, A0A0E0KJ72, A0A0E0KKT7, A0A0E0KP27, A0A0E0KRE1, A0A0E0KV30, A0A0E0KVU4, A0A0E0KXC4, A0A0E0KZ93, A0A0E0L229, A0A0E0L483, A0A0E0L4F4, A0A0E0L835, A0A0E0LBK9, A0A0E0LC48, A0A0E0LG05, A0A0E0LG76, A0A0E0LJ35, A0A0E0LKH0, A0A0E0LKK2, A0A0E0LNP4, A0A0E0LRD8, A0A0E0LRE9, A0A0E0LRQ4, A0A0E0LSE1, A0A0E0MAC3, A0A0E0MDW7, A0A0E0ME06, A0A0E0MFU0, A0A0E0MM29, A0A0E0MMF9, A0A0E0MN68, A0A0E0MNY5, A0A0E0MP03, A0A0E0MPQ2
Transcription elongation factor complex, and Regulation of DNA-templated transcription, elongation: A0A0E0JE02, A0A0E0JF00, A0A0E0JF46, A0A0E0JJD1, A0A0E0JLB5, A0A0E0JR81, A0A0E0JV77, A0A0E0JY51, A0A0E0JZ51, A0A0E0K1H3, A0A0E0K2U5, A0A0E0K5R9, A0A0E0KGW0, A0A0E0KH48, A0A0E0KJ72, A0A0E0KKT7, A0A0E0KP27, A0A0E0KRE1, A0A0E0KV30, A0A0E0KVU4, A0A0E0KXC4, A0A0E0KZ93, A0A0E0L229, A0A0E0L483, A0A0E0L4F4, A0A0E0L835, A0A0E0LBK9, A0A0E0LC48, A0A0E0LG05, A0A0E0LG76, A0A0E0LJ35, A0A0E0LKH0, A0A0E0LNP4, A0A0E0LRD8, A0A0E0LRE9, A0A0E0LRQ4, A0A0E0LSE1, A0A0E0MDW7, A0A0E0ME06, A0A0E0MFU0, A0A0E0MM29, A0A0E0MMF9, A0A0E0MN68, A0A0E0MP03, A0A0E0MPQ2
Transcription elongation factor complex, and Regulation of DNA-templated transcription, elongation: A0A0E0JE02, A0A0E0JF00, A0A0E0JF46, A0A0E0JJD1, A0A0E0JLB5, A0A0E0JR81, A0A0E0JV77, A0A0E0JY51, A0A0E0K1H3, A0A0E0K2U5, A0A0E0KGW0, A0A0E0KH48, A0A0E0KJ72, A0A0E0KP27, A0A0E0KRE1, A0A0E0KV30, A0A0E0KVU4, A0A0E0KXC4, A0A0E0KZ93, A0A0E0L229, A0A0E0L483, A0A0E0L835, A0A0E0LBK9, A0A0E0LC48, A0A0E0LG05, A0A0E0LG76, A0A0E0LKH0, A0A0E0LNP4, A0A0E0LRD8, A0A0E0LRE9, A0A0E0LRQ4, A0A0E0LSE1, A0A0E0ME06, A0A0E0MFU0, A0A0E0MM29, A0A0E0MMF9, A0A0E0MN68, A0A0E0MP03, A0A0E0MPQ2
Transcription elongation factor complex, and Regulation of DNA-templated transcription, elongation: A0A0E0JE02, A0A0E0JF00, A0A0E0JJD1, A0A0E0JLB5, A0A0E0JV77, A0A0E0JY51, A0A0E0K2U5, A0A0E0KGW0, A0A0E0KH48, A0A0E0KJ72, A0A0E0KP27, A0A0E0KRE1, A0A0E0KV30, A0A0E0KVU4, A0A0E0KZ93, A0A0E0L483, A0A0E0L835, A0A0E0LBK9, A0A0E0LG05, A0A0E0LG76, A0A0E0LKH0, A0A0E0LNP4, A0A0E0LRD8, A0A0E0LRE9, A0A0E0LRQ4, A0A0E0LSE1, A0A0E0ME06, A0A0E0MM29, A0A0E0MN68, A0A0E0MP03, A0A0E0MPQ2
Transcription elongation factor complex, and Regulation of DNA-templated transcription, elongation: A0A0E0JE02, A0A0E0JF00, A0A0E0JLB5, A0A0E0JV77, A0A0E0JY51, A0A0E0KH48, A0A0E0KJ72, A0A0E0KP27, A0A0E0KRE1, A0A0E0KVU4, A0A0E0KZ93, A0A0E0L483, A0A0E0L835, A0A0E0LBK9, A0A0E0LG05, A0A0E0LG76, A0A0E0LKH0, A0A0E0LNP4, A0A0E0LRE9, A0A0E0MM29, A0A0E0MN68, A0A0E0MP03, A0A0E0MPQ2
Transcription elongation factor complex, and RNA polymerase II-specific DNA-binding transcription factor binding: A0A0E0JE02, A0A0E0JF00, A0A0E0JY51, A0A0E0KH48, A0A0E0KJ72, A0A0E0KP27, A0A0E0KRE1, A0A0E0KZ93, A0A0E0L483, A0A0E0LBK9, A0A0E0LG05, A0A0E0LG76, A0A0E0LKH0, A0A0E0LNP4, A0A0E0LRE9, A0A0E0MM29, A0A0E0MN68, A0A0E0MP03
Cdc73/Paf1 complex, and FACT complex: A0A0E0JE02, A0A0E0JF00, A0A0E0KH48, A0A0E0KJ72, A0A0E0KP27, A0A0E0KZ93, A0A0E0L483, A0A0E0LG76, A0A0E0LKH0, A0A0E0LRE9, A0A0E0MM29, A0A0E0MN68, A0A0E0MP03
Cdc73/Paf1 complex: A0A0E0KH48, A0A0E0LKH0, A0A0E0LRE9, A0A0E0MN68, A0A0E0MP03
FACT complex, and SH2 domain superfamily: A0A0E0JE02, A0A0E0JF00, A0A0E0KP27, A0A0E0L483, A0A0E0LG76
Mixed, incl. Elongin complex, and CTD phosphatase Fcp1: A0A0E0JJD1, A0A0E0K2U5, A0A0E0KGW0, A0A0E0LRQ4, A0A0E0ME06
Mixed, incl. Nuclear cyclin-dependent protein kinase holoenzyme complex, and CTD phosphatase Fcp1: A0A0E0JF46, A0A0E0JR81, A0A0E0KXC4, A0A0E0LC48, A0A0E0MMF9
Mixed, incl. delta4-3-oxosteroid 5beta-reductase activity, and Cellular process involved in reproduction in multicellular organism: A0A0E0KNZ7, A0A0E0L3I5, A0A0E0LLB5, A0A0E0LMZ4, A0A0E0M343
Nuclear cyclin-dependent protein kinase holoenzyme complex, and Phosphorylation of RNA polymerase II C-terminal domain: A0A0E0JT09, A0A0E0JTU3, A0A0E0JV66, A0A0E0JZC8, A0A0E0K168, A0A0E0KDX9, A0A0E0LP74, A0A0E0LQ87, A0A0E0LVI8, A0A0E0MCN5, A0A0E0MKK9
Nuclear cyclin-dependent protein kinase holoenzyme complex, and PWWP domain: A0A0E0JTU3, A0A0E0JV66, A0A0E0JZC8, A0A0E0LP74, A0A0E0LQ87, A0A0E0LVI8
Mixed, incl. 5-3 exoribonuclease activity, and CID domain: A0A0E0JPF9, A0A0E0JRN0, A0A0E0JT00, A0A0E0K3P7, A0A0E0KK46, A0A0E0KUP8, A0A0E0KVH0, A0A0E0KVR5, A0A0E0L243, A0A0E0LEE6, A0A0E0MC03, A0A0E0MCN4, A0A0E0MHP3, A0A0E0MJ63
5-3 exoribonuclease activity, and CID domain: A0A0E0JRN0, A0A0E0KK46, A0A0E0KVR5, A0A0E0L243, A0A0E0MC03, A0A0E0MCN4
Mostly uncharacterized, incl. Chaperonin-like RbcX, and Protein of unknown function DUF1517: A0A0E0JDB1, A0A0E0JI52, A0A0E0JLJ5, A0A0E0JNK2, A0A0E0K372, A0A0E0K7L9, A0A0E0KKI0, A0A0E0KPJ9, A0A0E0LAI1, A0A0E0LQQ6, A0A0E0LS87, A0A0E0LZZ1, A0A0E0MAR7, A0A0E0MAS0, A0A0E0MIF0
Regulation of TP53 Activity through Acetylation, and FAR1 DNA-binding domain: A0A0E0JEZ0, A0A0E0JJ50, A0A0E0K8C2, A0A0E0KDB0, A0A0E0L0Y4, A0A0E0L966, A0A0E0M480, A0A0E0M676, A0A0E0M7F3, A0A0E0ME92, A0A0E0MEK3
Regulation of TP53 Activity through Acetylation, and FAR1 DNA binding domain: A0A0E0JEZ0, A0A0E0KDB0, A0A0E0L0Y4, A0A0E0M480, A0A0E0ME92, A0A0E0MEK3
Mixed, incl. Chaperonin-like RbcX, and Protein of unknown function DUF1517: A0A0E0JLJ5, A0A0E0JNK2, A0A0E0K7L9, A0A0E0KKI0, A0A0E0LQQ6, A0A0E0MAS0
Mixed, incl. Glycoside hydrolase family 17, and SWIB/MDM2 domain: A0A0E0JFU9, A0A0E0JPV9, A0A0E0JRC7, A0A0E0JRW3, A0A0E0JSA1, A0A0E0JTG9, A0A0E0JTH0, A0A0E0JTH7, A0A0E0JTI1, A0A0E0JTJ6, A0A0E0JV40, A0A0E0JWR0, A0A0E0K4N2, A0A0E0K7S7, A0A0E0K9C1, A0A0E0KB85, A0A0E0KER2, A0A0E0KFB8, A0A0E0KFC1, A0A0E0KG57, A0A0E0KH03, A0A0E0KID4, A0A0E0KJ50, A0A0E0KJB1, A0A0E0KK16, A0A0E0KLL4, A0A0E0KM49, A0A0E0KPP6, A0A0E0KQA5, A0A0E0KRY1, A0A0E0KWD3, A0A0E0KWF2, A0A0E0KYD8, A0A0E0L1X4, A0A0E0L338, A0A0E0L494, A0A0E0L506, A0A0E0L7C9, A0A0E0LC88, A0A0E0LD34, A0A0E0LHK3, A0A0E0LM49, A0A0E0LN65, A0A0E0LWK5, A0A0E0LX40, A0A0E0M3R4, A0A0E0M5H9, A0A0E0M5N1, A0A0E0M5Z9, A0A0E0M9M6, A0A0E0MAP1, A0A0E0MD75, A0A0E0MG06, A0A0E0MH08, A0A0E0MH73, A0A0E0MK92, A0A0E0MK99, A0A0E0MMM5, A0A0E0MMT3
Mixed, incl. Glycoside hydrolase family 17, and SWIB/MDM2 domain: A0A0E0JPV9, A0A0E0JRC7, A0A0E0JRW3, A0A0E0JSA1, A0A0E0JTG9, A0A0E0JTH7, A0A0E0JTI1, A0A0E0JV40, A0A0E0JWR0, A0A0E0K4N2, A0A0E0K7S7, A0A0E0K9C1, A0A0E0KB85, A0A0E0KER2, A0A0E0KFB8, A0A0E0KFC1, A0A0E0KG57, A0A0E0KH03, A0A0E0KID4, A0A0E0KJ50, A0A0E0KJB1, A0A0E0KK16, A0A0E0KLL4, A0A0E0KM49, A0A0E0KPP6, A0A0E0KQA5, A0A0E0KRY1, A0A0E0KWD3, A0A0E0KWF2, A0A0E0KYD8, A0A0E0L338, A0A0E0L494, A0A0E0L506, A0A0E0L7C9, A0A0E0LC88, A0A0E0LD34, A0A0E0LHK3, A0A0E0LM49, A0A0E0LN65, A0A0E0LWK5, A0A0E0LX40, A0A0E0M3R4, A0A0E0M5N1, A0A0E0M5Z9, A0A0E0M9M6, A0A0E0MAP1, A0A0E0MD75, A0A0E0MG06, A0A0E0MH73, A0A0E0MK92, A0A0E0MK99, A0A0E0MMM5, A0A0E0MMT3
Glycoside hydrolase family 17, and SWIB/MDM2 domain: A0A0E0JRC7, A0A0E0JRW3, A0A0E0JSA1, A0A0E0JTG9, A0A0E0JTI1, A0A0E0JV40, A0A0E0JWR0, A0A0E0K4N2, A0A0E0K7S7, A0A0E0K9C1, A0A0E0KB85, A0A0E0KER2, A0A0E0KG57, A0A0E0KH03, A0A0E0KID4, A0A0E0KJ50, A0A0E0KJB1, A0A0E0KK16, A0A0E0KLL4, A0A0E0KM49, A0A0E0KPP6, A0A0E0KQA5, A0A0E0KRY1, A0A0E0KWD3, A0A0E0KWF2, A0A0E0KYD8, A0A0E0L338, A0A0E0L494, A0A0E0L506, A0A0E0L7C9, A0A0E0LC88, A0A0E0LD34, A0A0E0LHK3, A0A0E0LN65, A0A0E0LWK5, A0A0E0LX40, A0A0E0M3R4, A0A0E0M5N1, A0A0E0M5Z9, A0A0E0M9M6, A0A0E0MAP1, A0A0E0MD75, A0A0E0MG06, A0A0E0MH73, A0A0E0MK92, A0A0E0MK99, A0A0E0MMM5, A0A0E0MMT3
SWIB/MDM2 domain, and Glycoside hydrolase family 17: A0A0E0JRC7, A0A0E0JRW3, A0A0E0JSA1, A0A0E0JTG9, A0A0E0JTI1, A0A0E0JV40, A0A0E0JWR0, A0A0E0K4N2, A0A0E0K7S7, A0A0E0KB85, A0A0E0KER2, A0A0E0KH03, A0A0E0KID4, A0A0E0KJ50, A0A0E0KJB1, A0A0E0KLL4, A0A0E0KM49, A0A0E0KPP6, A0A0E0KQA5, A0A0E0KRY1, A0A0E0KWF2, A0A0E0KYD8, A0A0E0L338, A0A0E0L494, A0A0E0L506, A0A0E0L7C9, A0A0E0LC88, A0A0E0LD34, A0A0E0LHK3, A0A0E0LN65, A0A0E0LWK5, A0A0E0LX40, A0A0E0M3R4, A0A0E0M5Z9, A0A0E0M9M6, A0A0E0MD75, A0A0E0MH73, A0A0E0MK92, A0A0E0MK99, A0A0E0MMM5, A0A0E0MMT3
Mixed, incl. SWIB/MDM2 domain, and SWIRM domain: A0A0E0JRC7, A0A0E0JRW3, A0A0E0JTG9, A0A0E0JTI1, A0A0E0JV40, A0A0E0JWR0, A0A0E0K4N2, A0A0E0K7S7, A0A0E0KER2, A0A0E0KH03, A0A0E0KID4, A0A0E0KJ50, A0A0E0KJB1, A0A0E0KM49, A0A0E0KPP6, A0A0E0KQA5, A0A0E0KRY1, A0A0E0KWF2, A0A0E0KYD8, A0A0E0L506, A0A0E0L7C9, A0A0E0LC88, A0A0E0LD34, A0A0E0LHK3, A0A0E0LN65, A0A0E0LWK5, A0A0E0LX40, A0A0E0M3R4, A0A0E0M5Z9, A0A0E0M9M6, A0A0E0MD75, A0A0E0MH73, A0A0E0MK92, A0A0E0MK99, A0A0E0MMM5, A0A0E0MMT3
Mixed, incl. SWIB/MDM2 domain, and SMARCC, C-terminal: A0A0E0JRW3, A0A0E0JTG9, A0A0E0JTI1, A0A0E0JV40, A0A0E0JWR0, A0A0E0K4N2, A0A0E0K7S7, A0A0E0KER2, A0A0E0KH03, A0A0E0KID4, A0A0E0KJ50, A0A0E0KJB1, A0A0E0KM49, A0A0E0KPP6, A0A0E0KQA5, A0A0E0KRY1, A0A0E0KWF2, A0A0E0KYD8, A0A0E0L506, A0A0E0LD34, A0A0E0LHK3, A0A0E0LN65, A0A0E0LWK5, A0A0E0LX40, A0A0E0M3R4, A0A0E0M5Z9, A0A0E0M9M6, A0A0E0MD75, A0A0E0MK92, A0A0E0MK99, A0A0E0MMT3
Mixed, incl. SWIB/MDM2 domain, and SMARCC, C-terminal: A0A0E0JRW3, A0A0E0JTG9, A0A0E0JV40, A0A0E0JWR0, A0A0E0K4N2, A0A0E0K7S7, A0A0E0KER2, A0A0E0KID4, A0A0E0KJ50, A0A0E0KM49, A0A0E0KPP6, A0A0E0KRY1, A0A0E0KWF2, A0A0E0KYD8, A0A0E0L506, A0A0E0LD34, A0A0E0LN65, A0A0E0LWK5, A0A0E0LX40, A0A0E0M3R4, A0A0E0M5Z9, A0A0E0M9M6, A0A0E0MD75, A0A0E0MK92, A0A0E0MK99, A0A0E0MMT3
SMARCC, C-terminal, and SWIB/MDM2 domain: A0A0E0JRW3, A0A0E0JTG9, A0A0E0JV40, A0A0E0JWR0, A0A0E0K4N2, A0A0E0K7S7, A0A0E0KER2, A0A0E0KID4, A0A0E0KJ50, A0A0E0KM49, A0A0E0KPP6, A0A0E0KRY1, A0A0E0KWF2, A0A0E0KYD8, A0A0E0LN65, A0A0E0LWK5, A0A0E0M3R4, A0A0E0M9M6, A0A0E0MD75, A0A0E0MK92, A0A0E0MK99
SWI/SNF complex, and GYF domain: A0A0E0JRW3, A0A0E0JWR0, A0A0E0K4N2, A0A0E0K7S7, A0A0E0KID4, A0A0E0KJ50, A0A0E0KPP6, A0A0E0KRY1, A0A0E0KYD8, A0A0E0LN65, A0A0E0LWK5, A0A0E0M3R4, A0A0E0M9M6, A0A0E0MD75, A0A0E0MK92, A0A0E0MK99
SWI/SNF complex, and At5g08430-like: A0A0E0JRW3, A0A0E0JWR0, A0A0E0K4N2, A0A0E0KJ50, A0A0E0KPP6, A0A0E0KRY1, A0A0E0KYD8, A0A0E0LN65, A0A0E0LWK5, A0A0E0MK92
SWI/SNF complex: A0A0E0JWR0, A0A0E0KJ50, A0A0E0KPP6, A0A0E0LN65, A0A0E0MK92
Alfin1-like, PHD finger, and Phenazine biosynthesis-like protein: A0A0E0JGS6, A0A0E0K195, A0A0E0KFD6, A0A0E0KKR2, A0A0E0KV23, A0A0E0KYV1, A0A0E0LEE1, A0A0E0LHJ2, A0A0E0LIQ5, A0A0E0LN54, A0A0E0LZI8
Alfin1-like, PHD finger, and Golgi to vacuole transport: A0A0E0KV23, A0A0E0KYV1, A0A0E0LEE1, A0A0E0LN54, A0A0E0LZI8
Mixed, incl. Aluminum-activated malate transporter, and SAGA-type complex: A0A0E0JFP8, A0A0E0JI22, A0A0E0JIE4, A0A0E0JSW1, A0A0E0JVD6, A0A0E0JWF9, A0A0E0JYX3, A0A0E0K1P3, A0A0E0K316, A0A0E0K3H7, A0A0E0K3X4, A0A0E0K5H5, A0A0E0KB25, A0A0E0KDX8, A0A0E0KIZ1, A0A0E0KJ29, A0A0E0KJC8, A0A0E0KKB7, A0A0E0KLQ0, P19, A0A0E0KQG5, A0A0E0KU23, A0A0E0KVY2, A0A0E0KZJ7, A0A0E0L1B8, A0A0E0L1B9, A0A0E0LA96, A0A0E0LB03, A0A0E0LB79, A0A0E0LDW3, A0A0E0LH23, A0A0E0LJY8, A0A0E0LN82, A0A0E0LP20, A0A0E0LQY6, A0A0E0LWL2, A0A0E0LYV4, A0A0E0LZM4, A0A0E0M540, A0A0E0M7P1, A0A0E0M9U2, A0A0E0MAX9, A0A0E0MB16, A0A0E0MHX9, A0A0E0MJW6, A0A0E0MLI4
